One subsystem of EMBL GEMs Rhizobium favelukesii LPU83, a genome-scale metabolic model of Rhizobium favelukesii LPU83: 30 reactions and 32 genes.
The model file names no subsystems; reactions are grouped by the subsystem or pathway that their identifiers have in BiGG, VMH, KEGG or MetaCyc, so a group may be only a fragment of its pathway.

1. Cytochrome oxidase bd (ubiquinol-8: 2 protons)
   2 H+ [cytosol] + 0.5 O2 [cytosol] + Ubiquinol-8 [cytosol] → H2O [cytosol] + Ubiquinone-8 [cytosol] + 2 H+ [extracellular space]
   Genes: WP_024317558.1 and WP_024317559.1

2. Cytochrome oxidase bd (ubiquinol-8: 2 protons) (periplasm)
   2 H+ [cytosol] + 0.5 O2 [cytosol] + Ubiquinol-8 [cytosol] → H2O [cytosol] + Ubiquinone-8 [cytosol] + 2 H+ [periplasm]
   Genes: WP_024317558.1 and WP_024317559.1

3. Cytochrome oxidase bo3 (ubiquinol-8: 4 protons) (periplasm)
   4 H+ [cytosol] + 0.5 O2 [cytosol] + Ubiquinol-8 [cytosol] → H2O [cytosol] + Ubiquinone-8 [cytosol] + 4 H+ [periplasm]
   Genes: WP_024314393.1 and WP_024314394.1 and WP_024314395.1 and WP_024314396.1

4. Formate dehydrogenase (quinone-8: 2 protons), EC 1.2.2.1
   Formate [cytosol] + 3 H+ [cytosol] + Ubiquinone-8 [cytosol] → CO2 [cytosol] + Ubiquinol-8 [cytosol] + 2 H+ [extracellular space]
   Genes: WP_024315544.1 and WP_024315545.1 and WP_024315546.1

5. Formate dehydrogenase (quinone-8) (periplasm)
   2 H+ [cytosol] + Ubiquinone-8 [cytosol] + Formate [periplasm] → Ubiquinol-8 [cytosol] + CO2 [periplasm] + H+ [periplasm]
   Genes: (WP_024315544.1 and WP_024315546.1) or (WP_024315544.1 and WP_024315545.1 and WP_024315546.1)

6. Formate dehydrogenase (quinone-8) (periplasm), EC 1.2.2.1
   2 H+ [cytosol] + Ubiquinone-8 [cytosol] + Formate [periplasm] → CO2 [cytosol] + Ubiquinol-8 [cytosol] + H+ [periplasm]
   Genes: WP_024315544.1 and WP_024315545.1 and WP_024315546.1

7. Glycerol-3-phosphate dehydrogenase (ubiquinone-8)
   Glycerol 3-phosphate + Ubiquinone-8 → Dihydroxyacetone phosphate + Ubiquinol-8  (cytosol)
   Genes: WP_024314060.1

8. Glucose dehydrogenase (ubiquinone-8 as acceptor)
   Ubiquinone-8 [cytosol] + D-Glucose [extracellular space] + H2O [extracellular space] → Ubiquinol-8 [cytosol] + D-Gluconate [extracellular space] + H+ [extracellular space]
   Genes: WP_024313812.1

9. Glucose dehydrogenase (ubiquinone-8 as acceptor) (periplasm)
   Ubiquinone-8 [cytosol] + D-Glucose [periplasm] + H2O [periplasm] → Ubiquinol-8 [cytosol] + D-Gluconate [periplasm] + H+ [periplasm]
   Genes: WP_024313812.1 or WP_024313843.1

10. L-Lactate dehydrogenase (ubiquinone), EC 1.1.2.3
   L-Lactate + Ubiquinone-8 → Pyruvate + Ubiquinol-8  (cytosol)
   Genes: WP_024317687.1

11. Pyruvate oxidase
   H2O + Pyruvate + Ubiquinone-8 → Acetate + CO2 + Ubiquinol-8  (cytosol)
   Genes: WP_024315162.1

12. NADH dehydrogenase (ubiquinone-8 )
   H+ + NADH + Ubiquinone-8 → NAD+ + Ubiquinol-8  (cytosol)
   Genes: WP_024317877.1

13. NADPH Quinone Reductase (Ubiquinone-8)
   H+ + NADPH + Ubiquinone-8 → NADP+ + Ubiquinol-8  (cytosol)
   Genes: WP_024314845.1

14. NAD transhydrogenase, EC 1.6.1.3
   NAD+ + NADPH → NADH + NADP+  (cytosol)
   Genes: WP_024313983.1 or (WP_024315861.1 and WP_024318182.1)

15. Nitrite Reductase (NADH), EC 1.7.1.4
   5 H+ + 3 NADH + Nitrite → 2 H2O + 3 NAD+ + Ammonium  (cytosol)
   Genes: WP_024318260.1 and WP_037070046.1

16. QRr
   H+ + NADPH + Ubiquinone → NADP+ + Ubiquinol  (cytosol)
   Genes: WP_037069131.1

17. NAD(P) transhydrogenase, EC 1.6.1.1
   NADH [cytosol] + NADP+ [cytosol] + 2 H+ [extracellular space] → 2 H+ [cytosol] + NAD+ [cytosol] + NADPH [cytosol]
   Genes: WP_024315861.1 and WP_024318182.1

18. NAD(P) transhydrogenase (periplasm), EC 1.6.1.1
   NADH [cytosol] + NADP+ [cytosol] + 2 H+ [periplasm] → 2 H+ [cytosol] + NAD+ [cytosol] + NADPH [cytosol]
   Genes: WP_024315861.1 and WP_024318182.1

19. Thioredoxin reductase (NADPH), EC 1.8.1.9
   H+ + NADPH + Oxidized thioredoxin → NADP+ + Reduced thioredoxin  (cytosol)
   Genes: WP_024314600.1 or WP_024315160.1 or WP_024316203.1 or WP_024317079.1 or (WP_024313188.1 and WP_024317079.1)

20. CYO1a
   2 H+ [cytosol] + 2 Ferricytochrome c [cytosol] + Ubiquinol [cytosol] → 2 H+ [extracellular space] + 2 Ferrocytochrome c C42H53FeN8O6S2 [cytosol] + Ubiquinone [cytosol]

21. CYO1b
   0.5 O2 + 2 Ferrocytochrome c C42H53FeN8O6S2 → H2O + 2 Ferricytochrome c  (cytosol)
   Genes: WP_024314232.1 and WP_024314233.1 and WP_024314236.1 and WP_024314237.1

22. Cytochrome oxidase bd (menaquinol-8: 2 protons) (periplasm)
   2 H+ [cytosol] + Menaquinol 8 [cytosol] + 0.5 O2 [cytosol] → H2O [cytosol] + Menaquinone 8 [cytosol] + 2 H+ [periplasm]
   Genes: WP_024317558.1 and WP_024317559.1

23. Formate Dehydrogenase (menaquinone-8: 2 protons), EC 1.2.2.1
   Formate [cytosol] + 3 H+ [cytosol] + Menaquinone 8 [cytosol] → CO2 [cytosol] + Menaquinol 8 [cytosol] + 2 H+ [extracellular space]
   Genes: WP_024315544.1 and WP_024315545.1 and WP_024315546.1

24. Formate Dehydrogenase (menaquinone-8) (periplasm)
   2 H+ [cytosol] + Menaquinone 8 [cytosol] + Formate [periplasm] → Menaquinol 8 [cytosol] + CO2 [periplasm] + H+ [periplasm]
   Genes: WP_024315544.1 and WP_024315545.1 and WP_024315546.1

25. Formate Dehydrogenase (menaquinone-8) (periplasm), EC 1.2.2.1
   2 H+ [cytosol] + Menaquinone 8 [cytosol] + Formate [periplasm] → CO2 [cytosol] + Menaquinol 8 [cytosol] + H+ [periplasm]
   Genes: WP_024315544.1 and WP_024315545.1 and WP_024315546.1

26. L-Lactate dehydrogenase (menaquinone), EC 1.1.2.3
   L-Lactate + Menaquinone 8 → Menaquinol 8 + Pyruvate  (cytosol)
   Genes: WP_024317687.1

27. NADH dehydrogenase (menaquinone-8 & 0 protons)
   H+ + Menaquinone 8 + NADH → Menaquinol 8 + NAD+  (cytosol)
   Genes: WP_024317866.1 or WP_024317877.1

28. NADPH Quinone Reductase (Menaquinone-8)
   H+ + Menaquinone 8 + NADPH → Menaquinol 8 + NADP+  (cytosol)
   Genes: WP_024317866.1

29. NADH dehydrogenase (demethylmenaquinone-8 & 0 protons)
   2-Demethylmenaquinone 8 + H+ + NADH → 2-Demethylmenaquinol 8 + NAD+  (cytosol)
   Genes: WP_024317877.1

30. Trimethylamine N-oxide reductase (demethylmenaquinol 8)
   2-Demethylmenaquinol 8 [cytosol] + H+ [extracellular space] + Trimethylamine N-oxide [extracellular space] → 2-Demethylmenaquinone 8 [cytosol] + H2O [extracellular space] + Trimethylamine [extracellular space]

Genes: WP_024314232.1, WP_024314233.1, WP_024314236.1, WP_024314237.1, WP_024317558.1, WP_024317559.1, WP_024314393.1, WP_024314394.1, WP_024314395.1, WP_024314396.1, WP_024315544.1, WP_024315545.1, WP_024315546.1, WP_024314060.1, WP_024313812.1, WP_024313843.1, WP_024317687.1, WP_024317866.1, WP_024317877.1, WP_024314845.1, WP_024313983.1, WP_024315861.1, WP_024318182.1, WP_024318260.1, WP_037070046.1, WP_024315162.1, WP_037069131.1, WP_024314600.1, WP_024315160.1, WP_024316203.1, WP_024317079.1, WP_024313188.1

Subsystem: Oxidative Phosphorylation